Organism: Azospirillum lipoferum. Proteins placed by automatic annotation (unreviewed entries).

Other members. Genes: efp (FZ942_08580, A0A5A9GUS8)

Pathway: polypeptide chain elongation (protein biosynthesis) in Azospirillum lipoferum.
